Peinf101Scf00269g05002 targets (part 2 of 2)
Petunia inflata, PlantRegMap

Method: promoter scan with the factor's binding motif, no further support

Genes with the motif in their promoter, continued:
Peinf101Scf00879g00005, Peinf101Scf00879g07010, Peinf101Scf00879g14021, Peinf101Scf00879g14024, Peinf101Scf00882g02012, Peinf101Scf00887g03019, Peinf101Scf00889g07042, Peinf101Scf00889g12012, Peinf101Scf00889g12034, Peinf101Scf00889g18021, Peinf101Scf00889t16001, Peinf101Scf00890g09017, Peinf101Scf00901g05005, Peinf101Scf00902g01029, Peinf101Scf00905g02013, Peinf101Scf00906g06003, Peinf101Scf00909g01011, Peinf101Scf00909g08007, Peinf101Scf00911g01015, Peinf101Scf00911g07009, Peinf101Scf00911g10019, Peinf101Scf00918t02001, Peinf101Scf00923g01004, Peinf101Scf00928g09018, Peinf101Scf00930g09017,
Peinf101Scf00930g13006, Peinf101Scf00930g14010, Peinf101Scf00936g01008, Peinf101Scf00957g00019, Peinf101Scf00958g03005, Peinf101Scf00959g02003, Peinf101Scf00959g05003, Peinf101Scf00959g07009, Peinf101Scf00961g00006, Peinf101Scf00961g01003, Peinf101Scf00961g04020, Peinf101Scf00962g02021, Peinf101Scf00962g07043, Peinf101Scf00962g09020, Peinf101Scf00962g12003, Peinf101Scf00962g14013, Peinf101Scf00962g16031, Peinf101Scf00962g17012, Peinf101Scf00962g21018, Peinf101Scf00962t10001, Peinf101Scf00963g00011, Peinf101Scf00968g03011, Peinf101Scf00969g01018, Peinf101Scf00969g02024, Peinf101Scf00969g04023,
Peinf101Scf00973g02017, Peinf101Scf00973g03011, Peinf101Scf00973g06043, Peinf101Scf00974g02011, Peinf101Scf00977g00009, Peinf101Scf00979g02023, Peinf101Scf00982g00009, Peinf101Scf00982g03006, Peinf101Scf00982g06004, Peinf101Scf00985g01007, Peinf101Scf00985g03012, Peinf101Scf00985g04010, Peinf101Scf00985g06014, Peinf101Scf00985g07004, Peinf101Scf00985g08016, Peinf101Scf00992g03016, Peinf101Scf00995t05001, Peinf101Scf00999g01006, Peinf101Scf01011g00006, Peinf101Scf01016g05014, Peinf101Scf01016g09008, Peinf101Scf01027g00023, Peinf101Scf01033g04001, Peinf101Scf01035g01040, Peinf101Scf01035g06066,
Peinf101Scf01036g01029, Peinf101Scf01036g01031, Peinf101Scf01043g05013, Peinf101Scf01043g06024, Peinf101Scf01044g03033, Peinf101Scf01044g04062, Peinf101Scf01044g06063, Peinf101Scf01044g06065, Peinf101Scf01047g00007, Peinf101Scf01057g04001, Peinf101Scf01059g01005, Peinf101Scf01063g07019, Peinf101Scf01071g01029, Peinf101Scf01074g00049, Peinf101Scf01077g04030, Peinf101Scf01077g07018, Peinf101Scf01077g09022, Peinf101Scf01077g13002, Peinf101Scf01077g15027, Peinf101Scf01077g19024, Peinf101Scf01082g00016, Peinf101Scf01084g00010, Peinf101Scf01093g09001, Peinf101Scf01093g11016, Peinf101Scf01099g09008,
Peinf101Scf01105g13008, Peinf101Scf01109g03012, Peinf101Scf01119g08031, Peinf101Scf01123g10008, Peinf101Scf01126g02027, Peinf101Scf01129g03011, Peinf101Scf01136g01010, Peinf101Scf01142g03006, Peinf101Scf01142g03027, Peinf101Scf01142g04016, Peinf101Scf01142g04028, Peinf101Scf01142g07013, Peinf101Scf01142g09038, Peinf101Scf01142g10078, Peinf101Scf01151g00024, Peinf101Scf01154g03027, Peinf101Scf01161g03019, Peinf101Scf01163g03015, Peinf101Scf01164g03015, Peinf101Scf01166g04025, Peinf101Scf01166g07036, Peinf101Scf01166g07040, Peinf101Scf01171g00010, Peinf101Scf01172g02034, Peinf101Scf01174g08004,
Peinf101Scf01174g08011, Peinf101Scf01179g00009, Peinf101Scf01180g07041, Peinf101Scf01186g03017, Peinf101Scf01186g04009, Peinf101Scf01186g07033, Peinf101Scf01189g04035, Peinf101Scf01191g01011, Peinf101Scf01192g06034, Peinf101Scf01192g06048, Peinf101Scf01192g07042, Peinf101Scf01199g03002, Peinf101Scf01200g09011, Peinf101Scf01200g09013, Peinf101Scf01201g03016, Peinf101Scf01201g04026, Peinf101Scf01203g04011, Peinf101Scf01203g12022, Peinf101Scf01203g13026, Peinf101Scf01204g00038, Peinf101Scf01205g03033, Peinf101Scf01208g02035, Peinf101Scf01216g04013, Peinf101Scf01217g00015, Peinf101Scf01219g00011,
Peinf101Scf01224g00006, Peinf101Scf01224g00021, Peinf101Scf01228g00020, Peinf101Scf01230g02042, Peinf101Scf01230g02053, Peinf101Scf01234g04007, Peinf101Scf01234g09045, Peinf101Scf01236g01014, Peinf101Scf01236g01015, Peinf101Scf01241g15008, Peinf101Scf01247g00004, Peinf101Scf01251g03005, Peinf101Scf01252g01010, Peinf101Scf01252g01013, Peinf101Scf01262g04029, Peinf101Scf01262g05004, Peinf101Scf01262g09034, Peinf101Scf01267g01002, Peinf101Scf01267g03002, Peinf101Scf01271g00023, Peinf101Scf01271g03048, Peinf101Scf01271g04038, Peinf101Scf01271g07049, Peinf101Scf01271g08009, Peinf101Scf01272g05021,
Peinf101Scf01275g04001, Peinf101Scf01278g07026, Peinf101Scf01278g09063, Peinf101Scf01279g00014, Peinf101Scf01282g01004, Peinf101Scf01291g00023, Peinf101Scf01292g03014, Peinf101Scf01292g05002, Peinf101Scf01292t06001, Peinf101Scf01294g01004, Peinf101Scf01294g04033, Peinf101Scf01294g07090, Peinf101Scf01295g00012, Peinf101Scf01308g00005, Peinf101Scf01311g01011, Peinf101Scf01314g00008, Peinf101Scf01317g00028, Peinf101Scf01317g04064, Peinf101Scf01317g09016, Peinf101Scf01318g02007, Peinf101Scf01318g04008, Peinf101Scf01318g05011, Peinf101Scf01318g08011, Peinf101Scf01320g03010, Peinf101Scf01320g06035,
Peinf101Scf01321g00015, Peinf101Scf01326g07017, Peinf101Scf01329g00025, Peinf101Scf01329g05013, Peinf101Scf01329g12029, Peinf101Scf01332g02011, Peinf101Scf01332g02016, Peinf101Scf01341g01035, Peinf101Scf01348g01007, Peinf101Scf01349g04016, Peinf101Scf01349g10002, Peinf101Scf01350t00001, Peinf101Scf01353g00004, Peinf101Scf01368g08035, Peinf101Scf01370g00006, Peinf101Scf01380g03015, Peinf101Scf01380g04005, Peinf101Scf01380g05036, Peinf101Scf01380g08041, Peinf101Scf01380g08057, Peinf101Scf01384g01002, Peinf101Scf01390g00017, Peinf101Scf01393g08006, Peinf101Scf01401g00002, Peinf101Scf01402g00011,
Peinf101Scf01402g01029, Peinf101Scf01402g03042, Peinf101Scf01414g01010, Peinf101Scf01414g01019, Peinf101Scf01418g03012, Peinf101Scf01436g04015, Peinf101Scf01436g09023, Peinf101Scf01436g12037, Peinf101Scf01438g03011, Peinf101Scf01444g01008, Peinf101Scf01452g01029, Peinf101Scf01452g04008, Peinf101Scf01452g07026, Peinf101Scf01452g15029, Peinf101Scf01453g00004, Peinf101Scf01461g00013, Peinf101Scf01468g00016, Peinf101Scf01468g01029, Peinf101Scf01468g03040, Peinf101Scf01468g04052, Peinf101Scf01468g07040, Peinf101Scf01482g02036, Peinf101Scf01482g03014, Peinf101Scf01482g09021, Peinf101Scf01482g09024,
Peinf101Scf01495g00043, Peinf101Scf01502t05001, Peinf101Scf01503g00001, Peinf101Scf01514g03019, Peinf101Scf01518g00018, Peinf101Scf01519g06018, Peinf101Scf01519t06001, Peinf101Scf01533g01011, Peinf101Scf01533g02009, Peinf101Scf01533g02037, Peinf101Scf01533g04027, Peinf101Scf01533g05053, Peinf101Scf01533g05072, Peinf101Scf01538t01001, Peinf101Scf01543g00037, Peinf101Scf01543g00042, Peinf101Scf01550g02016, Peinf101Scf01556g01032, Peinf101Scf01556g01041, Peinf101Scf01556g02006, Peinf101Scf01556g02024, Peinf101Scf01556g03034, Peinf101Scf01556g05053, Peinf101Scf01556g10015, Peinf101Scf01556g11063,
Peinf101Scf01559g01019, Peinf101Scf01563g01010, Peinf101Scf01565g02018, Peinf101Scf01567g00010, Peinf101Scf01568g01024, Peinf101Scf01568g02008, Peinf101Scf01574g02002, Peinf101Scf01574g02005, Peinf101Scf01586g00001, Peinf101Scf01593g00003, Peinf101Scf01593g04008, Peinf101Scf01602g02010, Peinf101Scf01605g01022, Peinf101Scf01611g02015, Peinf101Scf01619g00013, Peinf101Scf01620g00021, Peinf101Scf01622g00008, Peinf101Scf01631g01032, Peinf101Scf01631g01051, Peinf101Scf01632g01011, Peinf101Scf01632g01018, Peinf101Scf01632g04017, Peinf101Scf01632g07041, Peinf101Scf01642g01027, Peinf101Scf01648g00020,
Peinf101Scf01666g01017, Peinf101Scf01666g02028, Peinf101Scf01670g02016, Peinf101Scf01670t02001, Peinf101Scf01671g00002, Peinf101Scf01691t05001, Peinf101Scf01699g00020, Peinf101Scf01699g00022, Peinf101Scf01724g02031, Peinf101Scf01725g00035, Peinf101Scf01730g00038, Peinf101Scf01736g00020, Peinf101Scf01737g00001, Peinf101Scf01737g02026, Peinf101Scf01737g03035, Peinf101Scf01738g05008, Peinf101Scf01767g01041, Peinf101Scf01768g00040, Peinf101Scf01770g01006, Peinf101Scf01775g02038, Peinf101Scf01786g03027, Peinf101Scf01786g04007, Peinf101Scf01794g03021, Peinf101Scf01794g05027, Peinf101Scf01794g05028,
Peinf101Scf01794g12005, Peinf101Scf01820g00006, Peinf101Scf01824g00005, Peinf101Scf01824g00006, Peinf101Scf01830g00014, Peinf101Scf01836g02006, Peinf101Scf01836g05026, Peinf101Scf01836g07020, Peinf101Scf01844g04017, Peinf101Scf01844g04021, Peinf101Scf01844g04025, Peinf101Scf01853g05024, Peinf101Scf01857g01014, Peinf101Scf01862g01022, Peinf101Scf01862g02019, Peinf101Scf01862g03012, Peinf101Scf01862g04040, Peinf101Scf01876g00015, Peinf101Scf01876g00017, Peinf101Scf01886g04002, Peinf101Scf01886t02001, Peinf101Scf01889g03019, Peinf101Scf01889g08043, Peinf101Scf01893g00006, Peinf101Scf01894g00003,
Peinf101Scf01903g00005, Peinf101Scf01913g00013, Peinf101Scf01914g00010, Peinf101Scf01920g00001, Peinf101Scf01933g00018, Peinf101Scf01933g05014, Peinf101Scf01933g07032, Peinf101Scf01940g00014, Peinf101Scf01945g09001, Peinf101Scf01957g00011, Peinf101Scf01964g01030, Peinf101Scf01969g00012, Peinf101Scf01969g01039, Peinf101Scf01969g03027, Peinf101Scf01981g00006, Peinf101Scf01981g00009, Peinf101Scf01985g02017, Peinf101Scf01985g03006, Peinf101Scf01985g03023, Peinf101Scf01996g01002, Peinf101Scf01997g03032, Peinf101Scf02008g05002, Peinf101Scf02008g05047, Peinf101Scf02016g05044, Peinf101Scf02030g08047,
Peinf101Scf02040g00019, Peinf101Scf02042g00017, Peinf101Scf02042g00034, Peinf101Scf02043g00013, Peinf101Scf02053g00016, Peinf101Scf02062g00006, Peinf101Scf02062g00040, Peinf101Scf02073g02020, Peinf101Scf02091g01031, Peinf101Scf02093g04013, Peinf101Scf02093g04014, Peinf101Scf02095g01005, Peinf101Scf02107g00024, Peinf101Scf02122g00023, Peinf101Scf02123g00021, Peinf101Scf02135g01001, Peinf101Scf02135g03025, Peinf101Scf02137g00026, Peinf101Scf02138g03028, Peinf101Scf02142g00018, Peinf101Scf02142g00020, Peinf101Scf02148g01012, Peinf101Scf02154g00014, Peinf101Scf02190g00003, Peinf101Scf02191g01048,
Peinf101Scf02191g01052, Peinf101Scf02204g02017, Peinf101Scf02206g00008, Peinf101Scf02206g00012, Peinf101Scf02235g06008, Peinf101Scf02246g00022, Peinf101Scf02246g01012, Peinf101Scf02252g00013, Peinf101Scf02252t00001, Peinf101Scf02258g00006, Peinf101Scf02266g01001, Peinf101Scf02272g00008, Peinf101Scf02279g03015, Peinf101Scf02288g05013, Peinf101Scf02292g02007, Peinf101Scf02296g00027, Peinf101Scf02312g00019, Peinf101Scf02312g01055, Peinf101Scf02317g00015, Peinf101Scf02318g01035, Peinf101Scf02318g04007, Peinf101Scf02318g04029, Peinf101Scf02318g07039, Peinf101Scf02318g08038, Peinf101Scf02318g10040,
Peinf101Scf02318g11067, Peinf101Scf02318g11068, Peinf101Scf02321g00005, Peinf101Scf02326g01004, Peinf101Scf02339g06001, Peinf101Scf02339g07011, Peinf101Scf02339g08019, Peinf101Scf02339g10014, Peinf101Scf02344g00007, Peinf101Scf02365g00011, Peinf101Scf02382g03038, Peinf101Scf02382g04031, Peinf101Scf02382g06036, Peinf101Scf02382g07030, Peinf101Scf02382g07045, Peinf101Scf02382g08043, Peinf101Scf02382g09005, Peinf101Scf02382g09072, Peinf101Scf02393g02016, Peinf101Scf02395g01022, Peinf101Scf02395g03002, Peinf101Scf02456g00012, Peinf101Scf02481g00046, Peinf101Scf02481g00050, Peinf101Scf02493g00007,
Peinf101Scf02512g00018, Peinf101Scf02513g00003, Peinf101Scf02545g00011, Peinf101Scf02550g00009, Peinf101Scf02582g00020, Peinf101Scf02596g00011, Peinf101Scf02603g00003, Peinf101Scf02610g00006, Peinf101Scf02612g00024, Peinf101Scf02612g01022, Peinf101Scf02621g01030, Peinf101Scf02631g05031, Peinf101Scf02635g02009, Peinf101Scf02635g02021, Peinf101Scf02661g00019, Peinf101Scf02668g00013, Peinf101Scf02683g01017, Peinf101Scf02686g00009, Peinf101Scf02687g00040, Peinf101Scf02689g01021, Peinf101Scf02695g02006, Peinf101Scf02695g02052, Peinf101Scf02707g00007, Peinf101Scf02707g00022, Peinf101Scf02710g01040,
Peinf101Scf02713g00026, Peinf101Scf02730g00026, Peinf101Scf02744g00022, Peinf101Scf02756g00030, Peinf101Scf02757g00005, Peinf101Scf02757g00031, Peinf101Scf02757g03043, Peinf101Scf02768g00020, Peinf101Scf02778g00033, Peinf101Scf02792g00018, Peinf101Scf02809g00011, Peinf101Scf02809g00016, Peinf101Scf02809g01018, Peinf101Scf02811g00019, Peinf101Scf02818g00020, Peinf101Scf02848g00004, Peinf101Scf02872g01029, Peinf101Scf02876g00067, Peinf101Scf02877g00029, Peinf101Scf02877g01056, Peinf101Scf02974g02028, Peinf101Scf02985g00011, Peinf101Scf03000g00008, Peinf101Scf03005g00004, Peinf101Scf03005g04028,
Peinf101Scf03005g06010, Peinf101Scf03005g07032, Peinf101Scf03005g07049, Peinf101Scf03017g00026, Peinf101Scf03025g00022, Peinf101Scf03029g01015, Peinf101Scf03038g00047, Peinf101Scf03039g02029, Peinf101Scf03063g00003, Peinf101Scf03120g00001, Peinf101Scf03120g00003, Peinf101Scf03120g00014, Peinf101Scf03120g01001, Peinf101Scf03120g01003, Peinf101Scf03120g01004, Peinf101Scf03137g00035, Peinf101Scf03171g02003, Peinf101Scf03171g04003, Peinf101Scf03182g00010, Peinf101Scf03187g01014, Peinf101Scf03187g02032, Peinf101Scf03245g00016, Peinf101Scf03284g00020, Peinf101Scf03291g01014, Peinf101Scf03301g00017,
Peinf101Scf03301g00019, Peinf101Scf03307g00038, Peinf101Scf03338g00007, Peinf101Scf03338g00024, Peinf101Scf03344g00009, Peinf101Scf03351g00024, Peinf101Scf03371g00017, Peinf101Scf03382g00056, Peinf101Scf03396g00012, Peinf101Scf03408g00003, Peinf101Scf03443g00017, Peinf101Scf03451g00008, Peinf101Scf03452g00003, Peinf101Scf03459g00004, Peinf101Scf03459g00021, Peinf101Scf03525g00006, Peinf101Scf03525g01003, Peinf101Scf03525g01031, Peinf101Scf03526g00003, Peinf101Scf03528g00001, Peinf101Scf03546g00007, Peinf101Scf03553g00009, Peinf101Scf03555g01022, Peinf101Scf03615g00003, Peinf101Scf03643g00029,
Peinf101Scf03679g01019, Peinf101Scf03679g02020, Peinf101Scf03679g02022, Peinf101Scf03700g00020, Peinf101Scf03714g00001, Peinf101Scf03728g00004, Peinf101Scf03734g00005, Peinf101Scf03738g00005, Peinf101Scf03815g00013, Peinf101Scf03815g00043, Peinf101Scf03816g00011, Peinf101Scf03829g00003, Peinf101Scf03850g00019, Peinf101Scf03855g00029, Peinf101Scf03880g00008, Peinf101Scf03993g00023, Peinf101Scf03994g03026, Peinf101Scf04103g00048, Peinf101Scf04103g00060, Peinf101Scf04218g01004, Peinf101Scf04259g00013, Peinf101Scf04328g00021, Peinf101Scf04330t00001, Peinf101Scf04403g03072, Peinf101Scf04403g03073,
Peinf101Scf04519g02043, Peinf101Scf04561g00053, Peinf101Scf04562g00020, Peinf101Scf04680g00011, Peinf101Scf04727g00011, Peinf101Scf04736g01042, Peinf101Scf04769g00002, Peinf101Scf04822g00017, Peinf101Scf04890g00015, Peinf101Scf04901g00012, Peinf101Scf04926g00024, Peinf101Scf04926g00030, Peinf101Scf05013g00009, Peinf101Scf05027g00001, Peinf101Scf05095g02068, Peinf101Scf05146g00004, Peinf101Scf05146g00009, Peinf101Scf05157g00021, Peinf101Scf05168g00071, Peinf101Scf05179g00030, Peinf101Scf05181g00002, Peinf101Scf05181g00010, Peinf101Scf05184g00014, Peinf101Scf05211g00014, Peinf101Scf05251g00010,
Peinf101Scf05264t00002, Peinf101Scf05363g00063, Peinf101Scf05410g00020, Peinf101Scf05577g00005, Peinf101Scf05644g00003, Peinf101Scf05692g00001, Peinf101Scf05731g00004, Peinf101Scf05738g00028, Peinf101Scf05897g00015, Peinf101Scf05953g00011, Peinf101Scf06265g00020, Peinf101Scf06431g00029, Peinf101Scf06565g00009, Peinf101Scf07097g00006, Peinf101Scf07153g00013, Peinf101Scf07173g00026, Peinf101Scf07466g00006, Peinf101Scf07620g00007, Peinf101Scf08449g00008, Peinf101Scf08978g00002, Peinf101Scf08989g00005, Peinf101Scf09009g00004, Peinf101Scf09200g00013, Peinf101Scf10265g00003, Peinf101Scf10568g00011,
Peinf101Scf10864g00004, Peinf101Scf10865g00009, Peinf101Scf10870g00002, Peinf101Scf10910g00004, Peinf101Scf10958g00002, Peinf101Scf11093g00009, Peinf101Scf11273g00045, Peinf101Scf11394g00018, Peinf101Scf11679g00004, Peinf101Scf11902g00008, Peinf101Scf12926g00002, Peinf101Scf13788g00001, Peinf101Scf13917g00004, Peinf101Scf14467g00003, Peinf101Scf16356g00004, Peinf101Scf16664g00006, Peinf101Scf16896g00002, Peinf101Scf17335g00003, Peinf101Scf18638g00001, Peinf101Scf20133g00001
